# RNA processing > pre-mRNA splicing > U2-type-intron-specific major spliceosome > U2 small nuclear ribonucleoprotein particle (snRNP) > snRNP-associated protein (SR140)

Organism: Elaeis guineensis
Source: MapMan bin assignment (PLAZA 5.0)

Genes assigned to this bin (2):
- p5.00_sc00056_p0050
- p5.00_sc00009_p0182

Identifier: 16.2.1.2.10
Parent bin: RNA processing > pre-mRNA splicing > U2-type-intron-specific major spliceosome > U2 small nuclear ribonucleoprotein particle (snRNP)
